EMBL GEMs Alteromonas australica H 17: Cofactor and Prosthetic Group Biosynthesis
Organism: Alteromonas australica H 17
136 reactions and 124 genes.
The model file names no subsystems; reactions are grouped by the subsystem or pathway that their identifiers have in BiGG, VMH, KEGG or MetaCyc, so a group may be only a fragment of its pathway.

1. 4-amino-4-deoxychorismate synthase (ADCS), EC 2.6.1.85
   Chorismate + L-Glutamine → 4-amino-4-deoxychorismate + L-Glutamate  (cytosol)
   Genes: EP13_RS02160 and pabB

2. 4-aminobenzoate synthase (ADCL), EC 4.1.3.38
   4-amino-4-deoxychorismate → 4-Aminobenzoate + H+ + Pyruvate  (cytosol)
   Genes: WP_044057304.1 or pabC

3. Dihydropteroate synthase (DHPS2), EC 2.5.1.15
   4-Aminobenzoate + 6-hydroxymethyl-dihydropterin pyrophosphate → Dihydropteroate + Diphosphate  (cytosol)
   Genes: folP

4. Dihydrofolate synthase (DHFS), EC 6.3.2.17
   ATP + Dihydropteroate + L-Glutamate → ADP + 7,8-Dihydrofolate + H+ + Phosphate  (cytosol)
   Genes: folC

5. Dihydrofolate reductase (DHFR), EC 1.5.1.3
   7,8-Dihydrofolate + H+ + NADPH ⇌ NADP+ + 5,6,7,8-Tetrahydrofolate  (cytosol)
   Genes: folM or WP_044058697.1

6. 1-deoxy-D-xylulose 5-phosphate synthase (DXPS), EC 2.2.1.7
   Glyceraldehyde 3-phosphate + H+ + Pyruvate → CO2 + 1-deoxy-D-xylulose 5-phosphate  (cytosol)
   Genes: dxs

7. 1-deoxy-D-xylulose reductoisomerase (DXPRIi), EC 1.1.1.267
   1-deoxy-D-xylulose 5-phosphate + H+ + NADPH → 2-C-methyl-D-erythritol 4-phosphate + NADP+  (cytosol)
   Genes: ispC

8. 2-C-methyl-D-erythritol 4-phosphate cytidylyltransferase (MEPCT), EC 2.7.7.60
   2-C-methyl-D-erythritol 4-phosphate + CTP + H+ → 4-(cytidine 5'-diphospho)-2-C-methyl-D-erythritol + Diphosphate  (cytosol)
   Genes: ispD

9. 4-(cytidine 5'-diphospho)-2-C-methyl-D-erythritol kinase (CDPMEK), EC 2.7.1.148
   4-(cytidine 5'-diphospho)-2-C-methyl-D-erythritol + ATP → 2-phospho-4-(cytidine 5'-diphospho)-2-C-methyl-D-erythritol + ADP + H+  (cytosol)
   Genes: ispE

10. 2-C-methyl-D-erythritol 2,4-cyclodiphosphate synthase (MECDPS), EC 4.6.1.12
   2-phospho-4-(cytidine 5'-diphospho)-2-C-methyl-D-erythritol → 2-C-methyl-D-erythritol 2,4-cyclodiphosphate + CMP  (cytosol)
   Genes: ispF

11. 2C-methyl-D-erythritol 2,4 cyclodiphosphate dehydratase (MECDPDH2)
   2-C-methyl-D-erythritol 2,4-cyclodiphosphate + NADH → 1-hydroxy-2-methyl-2-(E)-butenyl 4-diphosphate + H2O + NAD+  (cytosol)
   Genes: ispG

12. 1-hydroxy-2-methyl-2-(E)-butenyl 4-diphosphate reductase (dmpp) (DMPPS), EC 1.17.1.2
   H+ + 1-hydroxy-2-methyl-2-(E)-butenyl 4-diphosphate + NADH → Dimethylallyl diphosphate + H2O + NAD+  (cytosol)
   Genes: ispH or rpsA

13. Dimethylallyltranstransferase (DMATT), EC 2.5.1.1
   Dimethylallyl diphosphate + Isopentenyl diphosphate → Geranyl diphosphate + Diphosphate  (cytosol)
   Genes: EP13_RS12225

14. Geranyltranstransferase (GRTT), EC 2.5.1.10
   Geranyl diphosphate + Isopentenyl diphosphate → Farnesyl diphosphate + Diphosphate  (cytosol)
   Genes: EP13_RS12225

15. Heme O synthase (HEMEOS), EC 2.5.1.-
   Farnesyl diphosphate + H2O + Protoheme → Heme O + Diphosphate  (cytosol)
   Genes: cyoE or cyoE

16. Octaprenyl pyrophosphate synthase (OCTDPS), EC 2.5.1.90
   Farnesyl diphosphate + 5 Isopentenyl diphosphate → All-trans-Octaprenyl diphosphate + 5 Diphosphate  (cytosol)
   Genes: ispB

17. 1,4-dihydroxy-2-naphthoate octaprenyltransferase (DHNAOT)
   1,4-Dihydroxy-2-naphthoate + All-trans-Octaprenyl diphosphate → 2-Demethylmenaquinone 8 + CO2 + H+ + Diphosphate  (cytosol)

18. S-adenosylmethione:2-demethylmenaquinone methyltransferase (AMMQT8_2)
   2-Demethylmenaquinone 8 + S-Adenosyl-L-methionine → S-Adenosyl-L-homocysteine + H+ + Menaquinone 8  (cytosol)
   Genes: rraA or ubiE

19. L-aspartate oxidase (ASPO4)
   L-Aspartate + Menaquinone 8 → H+ + Iminoaspartate + Menaquinol 8  (cytosol)
   Genes: nadB

20. Quinolinate synthase (QULNS), EC 2.5.1.72
   Dihydroxyacetone phosphate + Iminoaspartate → 2 H2O + Phosphate + Quinolinate  (cytosol)
   Genes: nadA

21. Nicotinate-nucleotide diphosphorylase (carboxylating) (NNDPR), EC 2.4.2.19
   2 H+ + 5-Phospho-alpha-D-ribose 1-diphosphate + Quinolinate → CO2 + Nicotinate D-ribonucleotide + Diphosphate  (cytosol)
   Genes: nadC

22. Hydroxybenzoate octaprenyltransferase (HBZOPT), EC 2.5.1.39
   4-Hydroxybenzoate + All-trans-Octaprenyl diphosphate → 3-Octaprenyl-4-hydroxybenzoate + Diphosphate  (cytosol)
   Genes: ubiA

23. Octaprenyl-hydroxybenzoate decarboxylase (OPHBDC), EC 4.1.1.98
   3-Octaprenyl-4-hydroxybenzoate + H+ → 2-Octaprenylphenol + CO2  (cytosol)
   Genes: ubiD

24. 2-Octaprenylphenol hydroxylase (OPHHX)
   2-Octaprenylphenol + 0.5 O2 → 2-Octaprenyl-6-hydroxyphenol  (cytosol)
   Genes: ubiB

25. Undecaprenyl diphosphate synthase (UDCPDPS), EC 2.5.1, 2.5.1.31, 2.5.1.
   Farnesyl diphosphate + 8 Isopentenyl diphosphate → 8 Diphosphate + Undecaprenyl diphosphate  (cytosol)
   Genes: uppS

26. 1-hydroxy-2-methyl-2-(E)-butenyl 4-diphosphate reductase (ipdp) (IPDPS), EC 1.17.1.2
   H+ + 1-hydroxy-2-methyl-2-(E)-butenyl 4-diphosphate + NADH → H2O + Isopentenyl diphosphate + NAD+  (cytosol)
   Genes: ispH or rpsA

27. 2C-methyl-D-erythritol 2,4 cyclodiphosphate dehydratase (MECDPDH5)
   2-C-methyl-D-erythritol 2,4-cyclodiphosphate + 2 Flavodoxin reduced + H+ → 2 Flavodoxin semi oxidized + 1-hydroxy-2-methyl-2-(E)-butenyl 4-diphosphate + H2O  (cytosol)
   Genes: (fldA and ispG) or (ispG and fldB)

28. Pyridoxine 5'-phosphate synthase (PDX5PS)
   1-deoxy-D-xylulose 5-phosphate + NAD+ + O-Phospho-4-hydroxy-L-threonine → CO2 + H+ + 2 H2O + NADH + Pyridoxine 5'-phosphate + Phosphate  (cytosol)
   Genes: pdxA and pdxJ

29. Pyridoxine 5'-phosphate oxidase (PDX5POi), EC 1.4.3.5
   O2 + Pyridoxine 5'-phosphate → Hydrogen peroxide + Pyridoxal 5'-phosphate  (cytosol)
   Genes: EP13_RS10820 or pdxH

30. D-alanine transaminase (ALATA_D2)
   D-Alanine + Pyridoxal 5'-phosphate → Pyridoxamine 5'-phosphate + Pyruvate  (cytosol)
   Genes: glyA

31. Pyridoxamine 5'-phosphate oxidase (PYAM5PO), EC 1.4.3.5
   H2O + O2 + Pyridoxamine 5'-phosphate → Hydrogen peroxide + Ammonium + Pyridoxal 5'-phosphate  (cytosol)
   Genes: EP13_RS10820 or pdxH

32. Alanine transaminase (ALATA_L2)
   L-Alanine + Pyridoxal 5'-phosphate → Pyridoxamine 5'-phosphate + Pyruvate  (cytosol)
   Genes: glyA

33. Thiazole phosphate synthesis (THZPSN)
   ATP + L-Cysteine + 1-deoxy-D-xylulose 5-phosphate + L-Tyrosine → 4-Methyl-5-(2-phosphoethyl)-thiazole + L-Alanine + AMP + CO2 + H+ + H2O + Diphosphate + 4-Hydroxy-benzyl alcohol  (cytosol)
   Genes: thiL

34. Thiamine-phosphate diphosphorylase (TMPPP), EC 2.5.1.3
   2-Methyl-4-amino-5-hydroxymethylpyrimidine diphosphate + 4-Methyl-5-(2-phosphoethyl)-thiazole + H+ → Diphosphate + Thiamin monophosphate  (cytosol)
   Genes: thiE

35. Thiamine-phosphate kinase (TMPK), EC 2.7.4.16
   ATP + Thiamin monophosphate → ADP + Thiamine diphosphate  (cytosol)
   Genes: thiL

36. Thiazole phosphate synthesis (THZPSN3)
   ATP + Dehydroglycine + 1-deoxy-D-xylulose 5-phosphate + H+ + IscS with bound sulfur + NADPH → 4-Methyl-5-(2-phosphoethyl)-thiazole + AMP + CO2 + 2 H2O + IscS sulfur acceptor protein + NADP+ + Diphosphate  (cytosol)

37. ISC Cysteine desulfuration (ICYSDS)
   L-Cysteine + IscS sulfur acceptor protein → L-Alanine + IscS with bound sulfur  (cytosol)
   Genes: EP13_RS12715

38. MoaD sulfuration (nadh, assumed) (MOADSUx)
   IscS with bound sulfur + MoaD Protein with bound AMP + NADH → AMP + IscS sulfur acceptor protein + MoaD Protein with thiocarboxylate + NAD+  (cytosol)
   Genes: EP13_RS10915 and EP13_RS12715

39. Molybdopterin synthase (MPTS)
   Cyclic pyranopterin monophosphate + Cu2+ + 2 MoaD Protein with thiocarboxylate → 5 H+ + 2 MoaD Protein with carboxylate + Molybdopterin  (cytosol)
   Genes: EP13_RS10910 and EP13_RS10915

40. Molybdopterin synthase sulfurylase (MPTSS)
   ATP + H+ + MoaD Protein with carboxylate → MoaD Protein with bound AMP + Diphosphate  (cytosol)
   Genes: EP13_RS10930

41. Molybdopterin adenylyltransferase (MPTAT), EC 2.7.7.75
   ATP + H+ + Molybdopterin → Adenylated molybdopterin + Diphosphate  (cytosol)
   Genes: moaB

42. Bis-molybdenum cofactor synthase (BMOCOS)
   Molybdenum cofactor + Adenylated molybdopterin → AMP + Bis-molybdenum cofactor + Cu2+  (cytosol)
   Genes: moeA

43. Bis-molybdopterin guanine dinucleotide synthase (single GDP) (BMOGDS1)
   Bis-molybdenum cofactor + GTP + H+ → Bis-molybdopterin mono-guanine dinucleotide + Diphosphate  (cytosol)

44. Bis-molybdopterin guanine dinucleotide synthase (BMOGDS2)
   Bis-molybdopterin mono-guanine dinucleotide + GTP + H+ → Bis-molybdopterin guanine dinucleotide + Diphosphate  (cytosol)

45. Molybdenum cofactor synthase (MOCOS)
   2 H+ + Molybdate + Adenylated molybdopterin → AMP + Cu2+ + H2O + Molybdenum cofactor  (cytosol)
   Genes: moeA

46. Gamma-glutamylcysteine synthetase (GLUCYS), EC 6.3.2.2
   ATP + L-Cysteine + L-Glutamate → ADP + Gamma-L-Glutamyl-L-cysteine + H+ + Phosphate  (cytosol)
   Genes: gshA

47. Glutathione synthetase (GTHS), EC 6.3.2.3
   ATP + Gamma-L-Glutamyl-L-cysteine + Glycine → ADP + Reduced glutathione + H+ + Phosphate  (cytosol)
   Genes: gshB

48. Formaldehyde glutathione ligase (spontaneous) (FALGTHLs), EC 4.4.1.22
   Formaldehyde + Reduced glutathione ⇌ Hydroxymethylglutathione  (cytosol)
   Genes: none (spontaneous)

49. Formaldehyde dehydrogenase (FALDH2), EC 1.1.1, 1.1.1.284
   Hydroxymethylglutathione + NAD+ ⇌ S-Formylglutathione + H+ + NADH  (cytosol)
   Genes: EP13_RS14435

50. S-Formylglutathione hydralase (SFGTHi), EC 3.1.2.12
   S-Formylglutathione + H2O → Formate + Reduced glutathione + H+  (cytosol)
   Genes: fghA

51. Glutathione oxidoreductase (GTHOr), EC 1.8.1.7
   Oxidized glutathione + H+ + NADPH ⇌ 2 Reduced glutathione + NADP+  (cytosol)
   Genes: gorA

52. Glutamyl-tRNA synthetase (GLUTRS), EC 6.1.1.24
   ATP + L-Glutamate + TRNA (Glu) → AMP + L-Glutamyl-tRNA(Glu) + Diphosphate  (cytosol)
   Genes: gltX or gluQRS

53. Glutamyl-tRNA reductase (GLUTRR), EC 1.2.1.70
   L-Glutamyl-tRNA(Glu) + H+ + NADPH → L-Glutamate 1-semialdehyde + NADP+ + TRNA (Glu)  (cytosol)
   Genes: hemA

54. Glutamate-1-semialdehyde aminotransferase (G1SAT), EC 5.4.3.8
   L-Glutamate 1-semialdehyde ⇌ 5-Amino-4-oxopentanoate  (cytosol)
   Genes: hemL

55. Porphobilinogen synthase (PPBNGS), EC 4.2.1.24
   2 5-Amino-4-oxopentanoate → H+ + 2 H2O + Porphobilinogen  (cytosol)
   Genes: hemB

56. Hydroxymethylbilane synthase (HMBS), EC 4.3.1.8
   H2O + 4 Porphobilinogen → Hydroxymethylbilane + 4 Ammonium  (cytosol)
   Genes: hemC

57. Uroporphyrinogen-III synthase (UPP3S), EC 4.2.1.75
   Hydroxymethylbilane → H2O + Uroporphyrinogen III  (cytosol)
   Genes: EP13_RS00625

58. Uroporphyrinogen methyltransferase (UPP3MT), EC 2.1.1.107
   2 S-Adenosyl-L-methionine + Uroporphyrinogen III → 2 S-Adenosyl-L-homocysteine + Dihydrosirohydrochlorin + H+  (cytosol)
   Genes: EP13_RS00620 or cysG or cobA

59. Sirohydrochlorin dehydrogenase (NAD) (SHCHD2), EC 1.3.1.76
   Dihydrosirohydrochlorin + NAD+ → H+ + NADH + Sirohydrochlorin  (cytosol)
   Genes: cysG or cobA

60. Sirohydrochlorin ferrochelatase (SHCHF), EC 4.99.1.4
   Fe2+ + Sirohydrochlorin → 3 H+ + Siroheme  (cytosol)
   Genes: cysG or cobA

61. Uroporphyrinogen decarboxylase (uroporphyrinogen III) (UPPDC1), EC 4.1.1.37
   4 H+ + Uroporphyrinogen III → 4 CO2 + Coproporphyrinogen III  (cytosol)
   Genes: hemE

62. Coproporphyrinogen oxidase (O2 required) (CPPPGO), EC 1.3.3.3
   Coproporphyrinogen III + 2 H+ + O2 → 2 CO2 + 2 H2O + Protoporphyrinogen IX  (cytosol)
   Genes: hemF

63. Protoporphyrinogen oxidase (aerobic) (PPPGO), EC 1.3.3.4
   1.5 O2 + Protoporphyrinogen IX → 3 H2O + Protoporphyrin  (cytosol)
   Genes: WP_044056748.1 or hemJ

64. Ferrochelatase (FCLT), EC 4.99.1.1
   Fe2+ + Protoporphyrin → 2 H+ + Protoheme  (cytosol)
   Genes: hemH

65. Oxygen Independent coproporphyrinogen-III oxidase (CPPPGO2), EC 1.3.99.22
   2 S-Adenosyl-L-methionine + Coproporphyrinogen III → 2 CO2 + 2 5'-Deoxyadenosine + 2 L-Methionine + Protoporphyrinogen IX  (cytosol)
   Genes: hemW or hemN

66. 5'-deoxyadenosine nuclosidase (5DOAN)
   5'-Deoxyadenosine + H2O → 5'-deoxyribose + Adenine  (cytosol)
   Genes: EP13_RS14640

67. O-Phospho-4-hydroxy-L-threonine:2-oxoglutarate aminotransferase (OHPBAT), EC 2.6.1.52
   L-Glutamate + 2-Oxo-3-hydroxy-4-phosphobutanoate ⇌ 2-Oxoglutarate + O-Phospho-4-hydroxy-L-threonine  (cytosol)
   Genes: serC

68. 4-Hydroxy-L-threonine synthase (4HTHRS), EC 4.2.3.1
   H2O + O-Phospho-4-hydroxy-L-threonine → 4-Hydroxy-L-threonine + Phosphate  (cytosol)
   Genes: thrC

69. 4-Hydroxy-L-threonine kinase (4HTHRK), EC 2.7.1
   4-Hydroxy-L-threonine + ATP → ADP + H+ + O-Phospho-4-hydroxy-L-threonine  (cytosol)
   Genes: thrB

70. S-adenosylmethione:2-demthylmenaquinole methyltransferase (menaquinone 8) (AMMQLT8), EC 2.1.1.163
   2-Demethylmenaquinol 8 + S-Adenosyl-L-methionine → S-Adenosyl-L-homocysteine + H+ + Menaquinol 8  (cytosol)
   Genes: ubiE

71. 4-amino-2-methyl-5-phosphomethylpyrimidine synthetase (AMPMS)
   5-amino-1-(5-phospho-D-ribosyl)imidazole + H2O → 4-Amino-2-methyl-5-phosphomethylpyrimidine + 2 Formate + 4 H+  (cytosol)
   Genes: thiC

72. Phosphomethylpyrimidine kinase (PMPK), EC 2.7.4.7
   4-Amino-2-methyl-5-phosphomethylpyrimidine + ATP → 2-Methyl-4-amino-5-hydroxymethylpyrimidine diphosphate + ADP  (cytosol)

73. 4-amino-2-methyl-5-phosphomethylpyrimidine synthetase (AMPMS2)
   5-amino-1-(5-phospho-D-ribosyl)imidazole + H2O + NAD+ → 4-Amino-2-methyl-5-phosphomethylpyrimidine + 2 Formate + 3 H+ + NADH  (cytosol)
   Genes: thiC

74. Aspartate 1-decarboxylase (ASP1DC), EC 4.1.1.15
   L-Aspartate + H+ → Beta-Alanine + CO2  (cytosol)
   Genes: panP

75. Pantothenate synthase (PANTS), EC 6.3.2.1
   Beta-Alanine + ATP + (R)-Pantoate → AMP + H+ + (R)-Pantothenate + Diphosphate  (cytosol)
   Genes: panC

76. Pantothenate kinase (PNTK), EC 2.7.1.33
   ATP + (R)-Pantothenate → D-4'-Phosphopantothenate + ADP + H+  (cytosol)

77. Phosphopantothenate-cysteine ligase (PPNCL2), EC 6.3.2.5
   D-4'-Phosphopantothenate + CTP + L-Cysteine → N-((R)-4-Phosphopantothenoyl)-L-cysteine + CMP + H+ + Diphosphate  (cytosol)
   Genes: coaBC

78. Phosphopantothenoylcysteine decarboxylase (PPCDC), EC 4.1.1.36
   N-((R)-4-Phosphopantothenoyl)-L-cysteine + H+ → CO2 + Pantetheine 4'-phosphate  (cytosol)
   Genes: coaBC

79. Pantetheine-phosphate adenylyltransferase (PTPATi), EC 2.7.7.3
   ATP + H+ + Pantetheine 4'-phosphate → Dephospho-CoA + Diphosphate  (cytosol)
   Genes: coaD

80. Dephospho-CoA kinase (DPCOAK), EC 2.7.1.24
   ATP + Dephospho-CoA → ADP + CoA + H+  (cytosol)
   Genes: coaE

81. L-aspartate oxidase (ASPO3)
   L-Aspartate + Ubiquinone-8 → H+ + Iminoaspartate + Ubiquinol-8  (cytosol)
   Genes: nadB

82. L-aspartate oxidase (ASPO5), EC 1.5.99
   L-Aspartate + Fumarate → H+ + Iminoaspartate + Succinate  (cytosol)
   Genes: nadB

83. L-aspartate oxidase (ASPO6), EC 1.4.3.16
   L-Aspartate + O2 → H+ + Hydrogen peroxide + Iminoaspartate  (cytosol)
   Genes: nadB

84. Biotin synthase (ala-L producing) (BTS2)
   L-Cysteine + Dethiobiotin → L-Alanine + Biotin + 2 H+  (cytosol)
   Genes: bioB

85. Biotin synthase (BTS3r), EC 2.8.1.6
   Dethiobiotin + 2 Sulfur ⇌ Biotin + Hydrogen sulfide  (cytosol)

86. Biotin synthase (BTS4), EC 2.8.1.6
   S-Adenosyl-L-methionine + Dethiobiotin + Sulfur → Biotin + 5'-Deoxyadenosine + H+ + L-Methionine  (cytosol)
   Genes: bioB

87. Chorismate pyruvate lyase (CHRPL), EC 4.1.3.40
   Chorismate → 4-Hydroxybenzoate + Pyruvate  (cytosol)
   Genes: EP13_RS00350

88. Cyclic pyranopterin monophosphate synthase (CPMPS), EC 4.1.99.18
   GTP + H2O → Cyclic pyranopterin monophosphate + Diphosphate  (cytosol)
   Genes: moaA and moaC

89. 3,4-Dihydroxy-2-butanone-4-phosphate synthase (DB4PS), EC 4.1.99.12
   D-Ribulose 5-phosphate → 3,4-dihydroxy-2-butanone 4-phosphate + Formate + H+  (cytosol)
   Genes: ribA or ribBA

90. Riboflavin synthase (RBFSa), EC 2.5.1.78
   4-(1-D-Ribitylamino)-5-aminouracil + 3,4-dihydroxy-2-butanone 4-phosphate → 6,7-Dimethyl-8-(1-D-ribityl)lumazine + 2 H2O + Phosphate  (cytosol)
   Genes: ribH

91. Riboflavin synthase (RBFSb), EC 2.5.1.9
   2 6,7-Dimethyl-8-(1-D-ribityl)lumazine → 4-(1-D-Ribitylamino)-5-aminouracil + Riboflavin  (cytosol)
   Genes: ribH or EP13_RS12260

92. Flavin reductase (FLVR), EC 1.5.1.41
   H+ + NADPH + Riboflavin → NADP+ + Reduced riboflavin  (cytosol)
   Genes: fre or (cysI and EP13_RS15600)

93. Flavin reductase (NAD) (FLVRx), EC 1.5.1.41
   H+ + NADH + Riboflavin → NAD+ + Reduced riboflavin  (cytosol)
   Genes: fre

94. Riboflavin kinase (RBFK), EC 2.7.1.26
   ATP + Riboflavin → ADP + FMN + H+  (cytosol)
   Genes: ribF

95. FMN adenylyltransferase (FMNAT), EC 2.7.7.2
   ATP + FMN + H+ → FAD + Diphosphate  (cytosol)
   Genes: ribF

96. FMN reductase (FMNRx), EC 1.5.1.42
   FMN + H+ + NADH → Reduced FMN + NAD+  (cytosol)
   Genes: fre or EP13_RS08700

97. FMN reductase (FMNRx2), EC 1.5.1.39
   FMN + H+ + NADPH → Reduced FMN + NADP+  (cytosol)
   Genes: fre or (cysI and EP13_RS15600)

98. Erythrose 4-phosphate dehydrogenase (E4PD), EC 1.2.1.72
   D-Erythrose 4-phosphate + H2O + NAD+ ⇌ 4-Phospho-D-erythronate + 2 H+ + NADH  (cytosol)
   Genes: epd or gap

99. Erythronate 4-phosphate (4per) dehydrogenase (PERD), EC 1.1.1.290
   4-Phospho-D-erythronate + NAD+ ⇌ H+ + NADH + 2-Oxo-3-hydroxy-4-phosphobutanoate  (cytosol)
   Genes: EP13_RS11700

100. FAD reductase (FADRx), EC 1.5.1.45
   FAD + H+ + NADH → FADH2 + NAD+  (cytosol)
   Genes: fre

101. FAD reductase (FADRx2), EC 1.5.1.45
   FAD + H+ + NADPH → FADH2 + NADP+  (cytosol)
   Genes: cysI and EP13_RS15600

102. Fe(III) reduction (FE3Ri)
   FADH2 + 2 Fe3+ → FAD + 2 Fe2+ + 2 H+  (cytosol)
   Genes: fre

103. SUF [2Fe-2S] Synthesis II (S2FE2SS2)
   ATP + FADH2 + 2 Fe2+ + H2O + SufBCD with bound [2Fe-2S] cluster + 2 SufSE with bound sulfur → ADP + FAD + 7 H+ + Phosphate + SufBCD with two bound [2Fe-2S] clusters + 2 SufSE sulfur acceptor complex  (cytosol)

104. SUF [4Fe-4S] Reduction (S4FE4SR)
   FADH2 + 2 H+ + SufBCD with two bound [2Fe-2S] clusters → FAD + SufBCD with bound [4Fe-4S] cluster  (cytosol)
   Genes: sufB and sufD and sufC

105. SUF [4Fe-4S] Transfer (S4FE4ST)
   4 H+ + SufBCD with bound [4Fe-4S] cluster → [4Fe-4S] iron-sulfur cluster + SufBCD scaffold complex  (cytosol)
   Genes: EP13_RS12690 and sufB and sufD and sufC

106. Lipoate synthase (LIPOS)
   [4Fe-4S] iron-sulfur cluster + 2 S-Adenosyl-L-methionine + H+ + NAD+ + Octanoate (protein bound) → [2Fe-2S] iron-sulfur cluster + 2 5'-Deoxyadenosine + 2 Fe2+ + Lipoate (protein bound) + 2 L-Methionine + NADH  (cytosol)
   Genes: lipA

107. Biotin synthase (BTS5)
   [2Fe-2S] iron-sulfur cluster + S-Adenosyl-L-methionine + Dethiobiotin → [2Fe-1S] desulfurated iron-sulfur cluster + Biotin + 5'-Deoxyadenosine + H+ + L-Methionine  (cytosol)
   Genes: bioB

108. SUF [2Fe-2S] regeneration (S2FE2SR)
   [2Fe-1S] desulfurated iron-sulfur cluster + ATP + H2O + SufBCD scaffold complex + SufSE with bound sulfur → ADP + 5 H+ + Phosphate + SufBCD with bound [2Fe-2S] cluster + SufSE sulfur acceptor complex  (cytosol)
   Genes: sufB and sufD and EP13_RS12680 and EP13_RS12695 and sufC

109. SUF [2Fe-2S] Transfer (S2FE2ST)
   4 H+ + SufBCD with bound [2Fe-2S] cluster → [2Fe-2S] iron-sulfur cluster + SufBCD scaffold complex  (cytosol)
   Genes: EP13_RS12690 and sufB and sufD and sufC

110. SUF Cysteine desulfuration (SCYSDS)
   L-Cysteine + SufSE sulfur acceptor complex → L-Alanine + SufSE with bound sulfur  (cytosol)
   Genes: EP13_RS12680 and EP13_RS12695

111. GDP diphosphokinase (GDPDPK), EC 2.7.6.5
   ATP + GDP → AMP + H+ + Guanosine 3',5'-bis(diphosphate)  (cytosol)
   Genes: spoT or relA

112. Guanosine-3',5'-bis(diphosphate) 3'-diphosphatase (PPGPPDP), EC 3.1.7.2
   H2O + Guanosine 3',5'-bis(diphosphate) → GDP + Diphosphate  (cytosol)
   Genes: spoT

113. Glutathione hydralase (periplasmic) (GTHRDHpp), EC 3.4.19, 3.4.19.13
   Reduced glutathione + H2O → Cys-Gly + L-Glutamate  (periplasm)
   Genes: ggt

114. GTP cyclohydrolase I (GTPCI), EC 3.5.4.16
   GTP + H2O → 2-Amino-4-hydroxy-6-(erythro-1,2,3-trihydroxypropyl)dihydropteridine triphosphate + Formate + H+  (cytosol)
   Genes: folE

115. Dihydroneopterin triphosphate pyrophosphatase (DNTPPA), EC 3.6.1.67
   2-Amino-4-hydroxy-6-(erythro-1,2,3-trihydroxypropyl)dihydropteridine triphosphate + H2O → Dihydroneopterin monophosphate + H+ + Diphosphate  (cytosol)
   Genes: recQ or nudB or EP13_RS09945 or mutT or rppH

116. Dihydroneopterin monophosphate dephosphorylase (DNMPPA), EC 3.6.1.-
   Dihydroneopterin monophosphate + H2O → Dihydroneopterin + Phosphate  (cytosol)
   Genes: recQ or EP13_RS09945 or rppH

117. Dihydroneopterin aldolase reversible (DHNPA2r), EC 4.1.2.25
   Dihydroneopterin ⇌ 6-hydroxymethyl dihydropterin + Glycolaldehyde  (cytosol)
   Genes: folB

118. 6-hydroxymethyl-dihydropterin pyrophosphokinase (HPPK2), EC 2.7.6.3
   6-hydroxymethyl dihydropterin + ATP → 6-hydroxymethyl-dihydropterin pyrophosphate + AMP + H+  (cytosol)
   Genes: folK

119. GTP cyclohydrolase II (25drapp) (GTPCII2), EC 3.5.4.25
   GTP + 3 H2O → 2,5-Diamino-6-(ribosylamino)-4-(3H)-pyrimidinone 5'-phosphate + Formate + 2 H+ + Diphosphate  (cytosol)
   Genes: ribA

120. Diaminohydroxyphosphoribosylaminopryrimidine deaminase (25drapp) (DHPPDA2), EC 3.5.4.26
   2,5-Diamino-6-(ribosylamino)-4-(3H)-pyrimidinone 5'-phosphate + H+ + H2O → 5-Amino-6-(5'-phosphoribosylamino)uracil + Ammonium  (cytosol)
   Genes: ribD

121. 5-amino-6-(5-phosphoribosylamino)uracil reductase (APRAUR), EC 1.1.1.193
   5-Amino-6-(5'-phosphoribosylamino)uracil + H+ + NADPH → 5-Amino-6-(5'-phosphoribitylamino)uracil + NADP+  (cytosol)
   Genes: ribD

122. Pyrimidine phosphatase (PMDPHT), EC 3.1.3.-
   5-Amino-6-(5'-phosphoribitylamino)uracil + H2O → 4-(1-D-Ribitylamino)-5-aminouracil + Phosphate  (cytosol)
   Genes: aceK

123. GTP diphosphokinase (GTPDPK), EC 2.7.6.5
   ATP + GTP → AMP + Guanosine 3'-diphosphate 5'-triphosphate + H+  (cytosol)
   Genes: relA

124. Guanosine 3'-diphosphate 5'-triphosphate 3'-diphosphatase (GDPTPDP), EC 3.1.7.2
   Guanosine 3'-diphosphate 5'-triphosphate + H2O → GTP + Diphosphate  (cytosol)
   Genes: spoT

125. Guanosine-5'-triphosphate,3'-diphosphate diphosphatase (GTPDPDP), EC 3.6.1.40
   Guanosine 3'-diphosphate 5'-triphosphate + H2O → H+ + Phosphate + Guanosine 3',5'-bis(diphosphate)  (cytosol)
   Genes: ppx or EP13_RS02495

126. Lipoyl(octanoyl) transferase (LIPOCT)
   H+ + Octanoyl-ACP (n-C8:0ACP) → Acyl carrier protein + Octanoate (protein bound)  (cytosol)
   Genes: lipB

127. 3-methyl-2-oxobutanoate hydroxymethyltransferase (MOHMT), EC 2.1.2.11
   3-Methyl-2-oxobutanoate + H2O + 5,10-Methylenetetrahydrofolate → 2-Dehydropantoate + 5,6,7,8-Tetrahydrofolate  (cytosol)
   Genes: panB

128. 2-dehydropantoate 2-reductase (DPR), EC 1.1.1.169
   2-Dehydropantoate + H+ + NADPH → NADP+ + (R)-Pantoate  (cytosol)
   Genes: EP13_RS05860 or ilvC

129. NAD diphosphatase (NADDP), EC 3.6.1.9
   H2O + NAD+ → AMP + 2 H+ + NMN  (cytosol)
   Genes: ligA or nudC

130. Nicotinamide-nucleotide adenylyltransferase (NMNAT), EC 2.7.7.18
   ATP + H+ + NMN → NAD+ + Diphosphate  (cytosol)
   Genes: nadD

131. NAD kinase (NADK), EC 2.7.1.23
   ATP + NAD+ → ADP + H+ + NADP+  (cytosol)
   Genes: nadK

132. NAD synthase (nh3) (NADS1), EC 6.3.1.5
   ATP + Deamino-NAD+ + Ammonium → AMP + H+ + NAD+ + Diphosphate  (cytosol)
   Genes: nadE

133. Nmn hydrolysis (NMNR), EC 3.1.3.5
   H2O + NMN → Phosphate + N Ribosylnicotinamide C11H15N2O5  (extracellular space)
   Genes: cysI

134. Naphthoate synthase (NPHS), EC 4.1.3.36
   O-Succinylbenzoyl-CoA → CoA + 1,4-Dihydroxy-2-naphthoate  (cytosol)
   Genes: EP13_RS08275

135. Ribosylnicotinamide kinase (RNMK), EC 2.7.1.22
   ATP + N Ribosylnicotinamide C11H15N2O5 → ADP + H+ + NMN  (cytosol)

136. Tyrosine lyase (TYRL), EC 4.1.99.19
   S-Adenosyl-L-methionine + NADPH + L-Tyrosine → P-Cresol + 5'-Deoxyadenosine + Dehydroglycine + H+ + L-Methionine + NADP+  (cytosol)
   Genes: EP13_RS00515